AMP biosynthesis via de novo pathway in Novosphingobium resinovorum

Class: Purine metabolism. Proteins placed by automatic annotation (unreviewed entries).

Sub-pathway: AMP from IMP
Step 1 of 2: adenylosuccinate synthase (EC 6.3.4.4). Genes: purA (BES08_01365, A0A031K5K3)
  IMP + L-aspartate + GTP = N(6)-(1,2-dicarboxyethyl)-AMP + GDP + phosphate + 2 H(+) [RHEA:15753]
Step 2 of 2: adenylosuccinate lyase (EC 4.3.2.2). Genes: BES08_07525 (A0A1D8A3C2)
  N(6)-(1,2-dicarboxyethyl)-AMP = fumarate + AMP [RHEA:16853]
  (2S)-2-[5-amino-1-(5-phospho-beta-D-ribosyl)imidazole-4-carboxamido]succinate = 5-amino-1-(5-phospho-beta-D-ribosyl)imidazole-4-carboxamide + fumarate [RHEA:23920]
